A KEGG organism pathway
Organism: Halarchaeum sp. CBA1220 (Prokaryotes > Archaea > Methanobacteriota > Halarchaeum)
Genes are placed on KEGG's reference pathway by orthology. The organism may not use every step.

## Genes
  cysE (EFA46_000125): serine O-acetyltransferase [K00640; EC 2.3.1.30]

Name of this pathway: Exopolysaccharide biosynthesis - Halarchaeum sp. CBA1220
KEGG pathway halr00543
Class: Metabolism > Glycan biosynthesis and metabolism
